# KEGG_[RIBULOSE-BISPHOSPHATE_CARBOXYLASE]-LYSINE_N-METHYLTRANSFERASE

Organism: Populus trichocarpa
Source: PlantGSEA

[ribulose-bisphosphate carboxylase]-lysine N-methyltransferase

Genes (1):
- Potri.008G090500
